Thiamine diphosphate biosynthesis in Streptomyces antnestii

Class: Cofactor biosynthesis. Proteins placed by automatic annotation (unreviewed entries).

Sub-pathway: 4-amino-2-methyl-5-diphosphomethylpyrimidine from 5-amino-1-(5-phospho-D-ribosyl)imidazole
Step 2 of 3: hydroxymethylpyrimidine kinase (EC 2.7.1.49); phosphooxymethylpyrimidine kinase (EC 2.7.4.7). Genes: thiD (EOT10_05795, A0A3S2Z3H6)
  4-amino-5-hydroxymethyl-2-methylpyrimidine + ATP = 4-amino-2-methyl-5-(phosphooxymethyl)pyrimidine + ADP + H(+) [RHEA:23096]
  4-amino-2-methyl-5-(phosphooxymethyl)pyrimidine + ATP = 4-amino-2-methyl-5-(diphosphooxymethyl)pyrimidine + ADP [RHEA:19893]

Sub-pathway: thiamine phosphate from 4-amino-2-methyl-5-diphosphomethylpyrimidine and 4-methyl-5-(2-phosphoethyl)-thiazole
Step 1 of 1: thiamine phosphate synthase (EC 2.5.1.3). Genes: thiE (EOT10_12415, A0A437PVT9)
  2-[(2R,5Z)-2-carboxy-4-methylthiazol-5(2H)-ylidene]ethyl phosphate + 4-amino-2-methyl-5-(diphosphooxymethyl)pyrimidine + 2 H(+) = thiamine phosphate + CO2 + diphosphate [RHEA:47844]
  4-methyl-5-(2-phosphooxyethyl)-thiazole + 4-amino-2-methyl-5-(diphosphooxymethyl)pyrimidine + H(+) = thiamine phosphate + diphosphate [RHEA:22328]
  2-(2-carboxy-4-methylthiazol-5-yl)ethyl phosphate + 4-amino-2-methyl-5-(diphosphooxymethyl)pyrimidine + 2 H(+) = thiamine phosphate + CO2 + diphosphate [RHEA:47848]

Sub-pathway: thiamine diphosphate from thiamine phosphate
Step 1 of 1: thiamine-phosphate kinase (EC 2.7.4.16). Genes: thiL (EOT10_21855, A0A3S2YZ05)
  thiamine phosphate + ATP = thiamine diphosphate + ADP [RHEA:15913]

Not placed at a step:
Member: glycine oxidase (EC 1.4.3.19). Genes: thiO (EOT10_12395, A0A437PVT6)
  glycine + O2 + H2O = glyoxylate + H2O2 + NH4(+) [RHEA:11532]
Member: phosphomethylpyrimidine synthase (EC 4.1.99.17). Genes: thiC (EOT10_08665, A0A3S2VZ49)
  5-amino-1-(5-phospho-beta-D-ribosyl)imidazole + S-adenosyl-L-methionine = 4-amino-2-methyl-5-(phosphooxymethyl)pyrimidine + CO + 5'-deoxyadenosine + formate + L-methionine + 3 H(+) [RHEA:24840]
Member: thiazole synthase (EC 2.8.1.10). Genes: thiG (EOT10_12385, A0A3S3UHX8)
  [ThiS sulfur-carrier protein]-C-terminal-Gly-aminoethanethioate + 2-iminoacetate + 1-deoxy-D-xylulose 5-phosphate = [ThiS sulfur-carrier protein]-C-terminal Gly-Gly + 2-[(2R,5Z)-2-carboxy-4-methylthiazol-5(2H)-ylidene]ethyl phosphate + 2 H2O + H(+) [RHEA:26297]
